Organism: Ruegeria denitrificans. Proteins placed by automatic annotation (unreviewed entries).

Member: phosphatidylglycerol--prolipoprotein diacylglyceryl transferase (EC 2.5.1.145). Genes: lgt (RUE5091_00246, A0A0P1I1K0)
  L-cysteinyl-[prolipoprotein] + a 1,2-diacyl-sn-glycero-3-phospho-(1'-sn-glycerol) = an S-1,2-diacyl-sn-glyceryl-L-cysteinyl-[prolipoprotein] + sn-glycerol 1-phosphate + H(+) [RHEA:56712]

Pathway: lipoprotein biosynthesis (diacylglyceryl transfer) (protein modification) in Ruegeria denitrificans.
